EMBL GEMs Gynuella sunshinyii YC6258: Folate Metabolism
Organism: Gynuella sunshinyii YC6258
11 reactions and 11 genes.
The model file names no subsystems; reactions are grouped by the subsystem or pathway that their identifiers have in BiGG, VMH, KEGG or MetaCyc, so a group may be only a fragment of its pathway.

reaction | equation | compartment | EC | gene rule | PMID
Dihydrofolate reductase | 7,8-Dihydrofolate + Nicotinamide adenine dinucleotide phosphate <=> Nicotinamide adenine dinucleotide phosphate - reduced + Folate | cytosol | - | WP_044619388.1 | -
Glycolaldehyde dehydrogenase | Glycolaldehyde + H2O + Nicotinamide adenine dinucleotide => Glycolate + 2 H+ + Nicotinamide adenine dinucleotide - reduced | cytosol | 1.2.1.21 | - | -
2-amino-4-hydroxy-6-hydroxymethyldihydropteridine diphosphokinase | ATP + 2 Amino 4 hydroxy 6 hydroxymethyl 7 8 dihydropteridine => AMP + H+ + 2 Amino 4 hydroxy 6 hydroxymethyl 7 8 dihydropteridine diphosphate | cytosol | - | - | -
Dihydropteroate synthase | 4-Aminobenzoate + 2 Amino 4 hydroxy 6 hydroxymethyl 7 8 dihydropteridine diphosphate => Dihydropteroate + Diphosphate | cytosol | 2.5.1.15 | WP_044619063.1 | -
Aminomethyltransferase | 5-Formyltetrahydrofolate + H+ => H2O + 5,10-Methenyltetrahydrofolate | cytosol | 2.1.2.10 | WP_044616295.1 | -
Methenyltetrahydrofolate cyclohydrolase | H2O + 5,10-Methenyltetrahydrofolate <=> 10-Formyltetrahydrofolate + H+ | cytosol | 3.5.4.9 | WP_044618015.1 | -
Formyltetrahydrofolate deformylase | 10-Formyltetrahydrofolate + H2O => Formate + H+ + 5,6,7,8-Tetrahydrofolate | cytosol | 3.5.1.10 | WP_044618431.1 | -
Glycine Cleavage System | Glycine + Nicotinamide adenine dinucleotide + 5,6,7,8-Tetrahydrofolate => CO2 + 5,10-Methylenetetrahydrofolate + Nicotinamide adenine dinucleotide - reduced + Ammonium | cytosol | 2.1.2.10 | WP_044618532.1 and WP_044618533.1 and WP_044618534.1 and WP_044619153.1 | -
Methylenetetrahydrofolate dehydrogenase (NADP) | 5,10-Methylenetetrahydrofolate + Nicotinamide adenine dinucleotide phosphate <=> 5,10-Methenyltetrahydrofolate + Nicotinamide adenine dinucleotide phosphate - reduced | cytosol | 1.5.1.5 | WP_044618015.1 | -
Tetrahydrofolate aminomethyltransferase | H2O + 5,10-Methenyltetrahydrofolate => 5-Formyltetrahydrofolate + H+ | cytosol | 2.1.2.10 | WP_044619067.1 | -
5 10 methylenetetrahydrofolatereductase  NADPH | 2 H+ + 5,10-Methylenetetrahydrofolate + Nicotinamide adenine dinucleotide phosphate - reduced => 5-Methyltetrahydrofolate + Nicotinamide adenine dinucleotide phosphate | cytosol | 1.5.1.20 | WP_044615600.1 | -